One subsystem of Pedobacter_sp__Leaf194_SEED_model (roschlec/phdproject), a genome-scale metabolic model of Pedobacter sp. Leaf194: 8 reactions and 11 genes.
The model file names no subsystems; reactions are grouped by the subsystem or pathway that their identifiers have in BiGG, VMH, KEGG or MetaCyc, so a group may be only a fragment of its pathway.

1. dTTP:alpha-D-glucose-1-phosphate thymidylyltransferase, EC 2.7.7.24
   Glucose-1-phosphate + TTP <-> PPi + dTDPglucose  (cytosol_0)
   Genes: fig|1736297.5.peg.4045 or fig|1736297.5.peg.3873

2. dTDPglucose 4,6-hydro-lyase, EC 4.2.1.46
   dTDPglucose -> H2O + dTDP-4-oxo-6-deoxy-D-glucose  (cytosol_0)
   Genes: fig|1736297.5.peg.3149 or fig|1736297.5.peg.4048

3. dTDP-4-dehydro-6-deoxy-D-glucose 3,5-epimerase, EC 5.1.3.13
   dTDP-4-oxo-6-deoxy-D-glucose <-> dTDP-4-oxo-L-rhamnose  (cytosol_0)
   Genes: fig|1736297.5.peg.4047

4. dTDP-6-deoxy-L-mannose:NADP+ 4-oxidoreductase, EC 1.1.1.133
   NADP + dTDP-rhamnose <-> NADPH + H+ + dTDP-4-oxo-L-rhamnose  (cytosol_0)
   Genes: (fig|1736297.5.peg.4046 or fig|1736297.5.peg.1232) or (fig|1736297.5.peg.1232 or fig|1736297.5.peg.4046)

5. 1D myo Inositol 3 phosphate phosphohydrolase, EC 3.1.3.25
   H2O + Inositol 3-phosphate -> Phosphate + L-Inositol  (cytosol_0)
   Genes: fig|1736297.5.peg.3488

6. myo-Inositol:NAD+ 2-oxidoreductase, EC 1.1.1.18
   NAD + L-Inositol <-> NADH + H+ + 2-Inosose  (cytosol_0)
   Genes: fig|1736297.5.peg.1447

7. ATP:streptomycin 6-phosphotransferase, EC 2.7.1.72
   ATP + Streptomycin <-> ADP + Streptomycin 6-phosphate  (cytosol_0)
   Genes: fig|1736297.5.peg.3845

8. ATP:D-glucose 6-phosphotransferase, EC 2.7.1.1, 2.7.1.2
   ATP + D-Glucose <-> ADP + H+ + D-glucose-6-phosphate  (cytosol_0)
   Genes: fig|1736297.5.peg.1282

Subsystem: Streptomycin biosynthesis